Organism: Afipia carboxidovorans OM5, genome GCF_000218565.1 (Alphaproteobacteria); 8 of 10 orthologous groups of one pathway present.

- ThrA, Homoserine dehydrogenase (COG0460; EC 1.1.1.3): OCA5_RS10110 (WP_012563163.1, 438 aa)
  (1) L-homoserine + NAD(+) = L-aspartate 4-semialdehyde + NADH + H(+). (2) L-homoserine + NADP(+) = L-aspartate 4-semialdehyde + NADPH + H(+)
- MetC, Cystathionine gamma-synthase (COG0626; EC 2.5.1.48): OCA5_RS09920 (WP_013913129.1, 399 aa), OCA5_RS16495 (WP_012561835.1, 403 aa)
  O-succinyl-L-homoserine + L-cysteine = L,L-cystathionine + succinate + H(+)
- MET2, Homoserine O-acetyltransferase (COG2021; EC 2.3.1.31): OCA5_RS05340 (WP_012564172.1, 352 aa), OCA5_RS15930 (WP_013913385.1, 402 aa)
  L-homoserine + acetyl-CoA = O-acetyl-L-homoserine + CoA
- MET17, O-acetylhomoserine sulfhydrylase (COG2873; EC 2.5.1.49): OCA5_RS10695 (WP_012563043.1, 426 aa)
  O-acetyl-L-homoserine + methanethiol = L-methionine + acetate + H(+)
- MetE, Methionine synthase II (cobalamin-independent) (COG0620; EC 2.1.1.14): OCA5_RS03375 (WP_012564590.1, 505 aa), OCA5_RS06670 (WP_013912982.1, 787 aa)
  5-methyltetrahydropteroyltri-L-glutamate + L-homocysteine = tetrahydropteroyltri-L-glutamate + L-methionine
- MetH1, Methionine synthase I (cobalamin-dependent), methyltransferase domain (COG0646; EC 2.1.1.13): OCA5_RS03485 (WP_012564567.1, 1286 aa)
  (6S)-5-methyl-5,6,7,8-tetrahydrofolate + L-homocysteine = (6S)-5,6,7,8-tetrahydrofolate + L-methionine
- MetH2, Methionine synthase I, cobalamin-binding domain (COG1410; EC 2.1.1.13): OCA5_RS03485 (WP_012564567.1, 1286 aa)
  (6S)-5-methyl-5,6,7,8-tetrahydrofolate + L-homocysteine = (6S)-5,6,7,8-tetrahydrofolate + L-methionine
- MetK, S-adenosylmethionine synthetase (COG0192; EC 2.5.1.6): OCA5_RS13390 (WP_012562480.1, 397 aa)
  L-methionine + ATP + H2O = S-adenosyl-L-methionine + phosphate + diphosphate
Not found in this genome: MetA (COG1897), MetK2 (COG1812)

Pathway or system: Methionine biosynthesis.
